Tricarboxylic acid cycle in Tenacibaculum todarodis

Class: Carbohydrate metabolism. Proteins placed by automatic annotation (unreviewed entries).

Sub-pathway: (S)-malate from fumarate
Step 1 of 1: fumarate hydratase (EC 4.2.1.2). Genes: fumC (LPB136_01665, A0A1L3JGA3)
  (S)-malate = fumarate + H2O [RHEA:12460]

Sub-pathway: oxaloacetate from (S)-malate (quinone route)
Step 1 of 1: malate dehydrogenase (quinone) (EC 1.1.5.4). Genes: mqo (LPB136_03955, A0A1L3JHF6)
  (S)-malate + a quinone = a quinol + oxaloacetate [RHEA:46012]

Sub-pathway: isocitrate from oxaloacetate
Step 1 of 2: citrate synthase (unknown stereospecificity) (EC 2.3.3.16); citrate (Si)-synthase (EC 2.3.3.1). Genes: LPB136_00410 (A0A1L3JFL2)
  oxaloacetate + acetyl-CoA + H2O = citrate + CoA + H(+) [RHEA:16845]
Step 2 of 2: aconitate hydratase (EC 4.2.1.3). Genes: LPB136_03215 (A0A1L3JH17)
  citrate = D-threo-isocitrate [RHEA:10336]

Sub-pathway: succinate from succinyl-CoA (ligase route)
Step 1 of 1: succinate--CoA ligase (ADP-forming) (EC 6.2.1.5); succinate--CoA ligase (GDP-forming) (EC 6.2.1.4). Genes: sucC (LPB136_02365, A0A1L3JGT4), sucD (LPB136_03325, A0A1L3JMT3)
  succinate + ATP + CoA = succinyl-CoA + ADP + phosphate [RHEA:17661]
  GTP + succinate + CoA = succinyl-CoA + GDP + phosphate [RHEA:22120]
